Organism: Nitratireductor OM-1, genome GCF_003296175.1 (Alphaproteobacteria); 5 of 5 orthologous groups of one pathway present.

- GcvP1, Glycine cleavage system protein P (pyridoxal-binding), N-terminal domain (COG0403; EC 1.4.4.2): DEJ54_RS15995 (WP_113155438.1, 933 aa)
- GcvP2, Glycine cleavage system protein P (pyridoxal-binding), C-terminal domain (COG1003; EC 1.4.4.2): DEJ54_RS15995 (WP_113155438.1, 933 aa)
- GcvT, Glycine cleavage system protein T (aminomethyltransferase) (COG0404; EC 2.1.2.10): DEJ54_RS01255 (WP_113152962.1, 994 aa), DEJ54_RS15985 (WP_113156333.1, 367 aa), DEJ54_RS16810 (WP_113155566.1, 839 aa), DEJ54_RS16865 (WP_113155576.1, 997 aa), DEJ54_RS22020 (WP_113156891.1, 819 aa)
- GcvH, Glycine cleavage system protein H (lipoate-binding) (COG0509): DEJ54_RS15990 (WP_113155437.1, 122 aa)
- Lpd, Dihydrolipoyl dehydrogenase (COG1249; EC 1.8.1.4): DEJ54_RS03140 (WP_113153284.1, 470 aa), DEJ54_RS09050 (WP_113154273.1, 474 aa), DEJ54_RS14340 (WP_113155171.1, 481 aa), DEJ54_RS15650 (WP_113155388.1, 461 aa)

Pathway or system: Glycine cleavage.
